Organism: Achromobacter pulmonis. Proteins placed by automatic annotation (unreviewed entries).

Sub-pathway: dimethylallyl diphosphate from (2E)-4-hydroxy-3-methylbutenyl diphosphate
Step 1 of 1: 4-hydroxy-3-methylbut-2-enyl diphosphate reductase (EC 1.17.7.4). Genes: ispH (C1I89_23370, A0A2N8KE65), ispH (LMG26788_02261, A0A6S7CQP4)
  isopentenyl diphosphate + 2 oxidized [2Fe-2S]-[ferredoxin] + H2O = (2E)-4-hydroxy-3-methylbut-2-enyl diphosphate + 2 reduced [2Fe-2S]-[ferredoxin] + 2 H(+) [RHEA:24488]
  dimethylallyl diphosphate + 2 oxidized [2Fe-2S]-[ferredoxin] + H2O = (2E)-4-hydroxy-3-methylbut-2-enyl diphosphate + 2 reduced [2Fe-2S]-[ferredoxin] + 2 H(+) [RHEA:24825]

Pathway: dimethylallyl diphosphate biosynthesis (isoprenoid biosynthesis) in Achromobacter pulmonis.
